S-adenosyl-L-methionine biosynthesis in Nannizzia gypsea CBS 118893

Class: Amino-acid biosynthesis. Proteins placed by automatic annotation (unreviewed entries).

Sub-pathway: S-adenosyl-L-methionine from L-methionine
Step 1 of 1: methionine adenosyltransferase (EC 2.5.1.6). Genes: MGYG_03388 (E4UND4)
  L-methionine + ATP + H2O = S-adenosyl-L-methionine + phosphate + diphosphate [RHEA:21080]
